Clusters of the STRING functional association network
Organism: Cicer arietinum
Each line gives the genes, then the name.

LOC101494312, LOC101509301, LOC101502134, LOC101488874, LOC101502572, LOC101503326, LOC101492801, LOC101499931, LOC101504761, LOC101492273, LOC101514486, LOC101491317 -> Mixed, incl. Vesicle transport protein SFT2, and EXS family
LOC101494312, LOC101509301, LOC101502572, LOC101492801, LOC101504761, LOC101514486, LOC101491317 -> Mixed, incl. Vesicle transport protein SFT2, and EXS family
LOC101502134, LOC101488874, LOC101503326, LOC101499931, LOC101492273 -> Vesicle transport protein SFT2, and Actin filament severing
LOC101515038, LOC101501107, LOC101492019, LOC101502919, LOC101489349, LOC101509133, LOC101492478, LOC101501553, LOC101514318, LOC101500290, LOC101500500, LOC101513239, LOC101488266, LOC101503057, LOC101507600, LOC101514034, LOC101505031, LOC101506006, LOC101493217, LOC101511894, LOC101492890, LOC101488439, LOC101492334, LOC101495252, LOC101504298, LOC101510846, LOC101509550, LOC101503667, LOC101508173, LOC101503784, LOC101490653, LOC101514320, LOC101512475, LOC101505002, LOC101497495, LOC101491571, LOC113784608, LOC101512946, LOC101505366, LOC113788049, LOC101498813 -> Mixed, incl. Bile acid:sodium symporter, and Ternary complex factor MIP1, leucine-zipper
LOC101515038, LOC101501107, LOC101502919, LOC101489349, LOC101509133, LOC101492478, LOC101501553, LOC101514318, LOC101500290, LOC101500500, LOC101513239, LOC101488266, LOC101503057, LOC101507600, LOC101514034, LOC101505031, LOC101511894, LOC101492890, LOC101488439, LOC101492334, LOC101495252, LOC101504298, LOC101510846, LOC101509550, LOC101503667, LOC101508173, LOC101514320, LOC101505002, LOC101497495, LOC113784608, LOC101505366, LOC113788049, LOC101498813 -> Mixed, incl. Bile acid:sodium symporter, and BLOC complex
LOC101515038, LOC101501107, LOC101489349, LOC101492478, LOC101501553, LOC101513239, LOC101488266, LOC101514034, LOC101505031, LOC101511894, LOC101492890, LOC101488439, LOC101492334, LOC101495252, LOC101504298, LOC101510846, LOC101503667, LOC101508173, LOC101497495, LOC101505366, LOC101498813 -> Mixed, incl. Cobalamin binding, and Sec20
LOC101489349, LOC101501553, LOC101488266, LOC101505031, LOC101492890, LOC101488439, LOC101495252, LOC101508173, LOC101497495, LOC101498813 -> Mixed, incl. Phosphatidylinositol transfer activity, and Optic atrophy 3-like
LOC101489349, LOC101488266, LOC101505031, LOC101488439, LOC101495252 -> Mixed, incl. Optic atrophy 3-like, and Choline transporter-like
LOC101499290, LOC101502051, LOC101498320, LOC101506252, LOC101498705, LOC101508742, LOC101510250, LOC101495552, LOC101500445, LOC101490942, LOC101491898, LOC101492783, LOC101503231, LOC101490851, LOC101511079, LOC101509467, LOC101514565, LOC101498766, LOC113784841 -> Mixed, incl. Chaperonin Cpn60/GroEL, and GroES chaperonin family
LOC101501107, LOC101513239, LOC101510846, LOC101503667, LOC101505366 -> Sec20, and Cobalamin binding
LOC101509133, LOC101514318, LOC101500290, LOC101500500, LOC101503057, LOC101507600, LOC101509550, LOC101514320, LOC101505002, LOC113784608, LOC113788049 -> Bile acid:sodium symporter, and BLOC complex
LOC101509133, LOC101507600, LOC101514320, LOC113784608, LOC113788049 -> Bile acid:sodium symporter
LOC101499290, LOC101502051, LOC101498320, LOC101506252, LOC101508742, LOC101510250, LOC101500445, LOC101490942, LOC101491898, LOC101503231, LOC101490851, LOC101514565, LOC113784841 -> Mixed, incl. GrpE, and Chaperone DnaK
LOC101502051, LOC101498320, LOC101506252, LOC101510250, LOC101491898, LOC101514565 -> Chaperone DnaK, and Chaperonin Cpn60, conserved site
LOC101492019, LOC101493217, LOC101503784, LOC101512475, LOC101491571, LOC101512946 -> Mixed, incl. Respiratory burst, and Ternary complex factor MIP1, leucine-zipper
LOC101491159, LOC101501412, LOC101505707, LOC101493374, LOC101513774, LOC101489606, LOC101501181, LOC101501290, LOC101507931, LOC101504077, LOC101507009, LOC101499447, LOC101499248, LOC101498258, LOC101498923, LOC101498591, LOC101500513, LOC101501899, LOC101508203, LOC101510900, LOC101492234, LOC101514616, LOC101508437, LOC101500762, LOC113787751, LOC113784359, LOC113787065, LOC101495173, LOC101499752, LOC101507731, LOC101492599 -> Lysine-acetylated histone binding, and ATP-dependent protease La (LON) substrate-binding domain
LOC101491159, LOC101501412, LOC101505707, LOC101493374, LOC101513774, LOC101489606, LOC101501181, LOC101501290, LOC101504077, LOC101498258, LOC101492234, LOC101508437, LOC101500762, LOC113787751, LOC113784359, LOC113787065, LOC101495173, LOC101499752 -> Lysine-acetylated histone binding, and CULT domain
LOC101501412, LOC101505707, LOC101493374, LOC101501181, LOC101501290, LOC101504077, LOC101498258, LOC101508437, LOC101500762, LOC113784359, LOC101495173, LOC101499752 -> Lysine-acetylated histone binding, and CULT domain
LOC101505707, LOC101493374, LOC101501181, LOC101501290, LOC101498258, LOC101508437, LOC101495173 -> Mixed, incl. CULT domain, and Protein of unknown function DUF455
LOC101491159, LOC101513774, LOC101489606, LOC101492234, LOC113787065 -> Mixed, incl. Histone H4-R3 methylation, and Outer kinetochore
LOC101507931, LOC101507009, LOC101499447, LOC101499248, LOC101498923, LOC101498591, LOC101500513, LOC101501899, LOC101508203, LOC101510900, LOC101514616, LOC101507731, LOC101492599 -> Lysine-acetylated histone binding, and Primary meristem tissue development
LOC101507931, LOC101501899, LOC101508203, LOC101510900, LOC101507731 -> Primary meristem tissue development, and Dullard phosphatase domain, eukaryotic
LOC101507009, LOC101499447, LOC101499248, LOC101500513, LOC101514616 -> Cyclin, C-terminal domain, and Lysine-acetylated histone binding
LOC101503553, LOC101489456, LOC101488905, LOC101497011, LOC101488482, LOC101489890, LOC101494974, LOC101501457, LOC101500434, LOC101495128, LOC101490929, LOC101506643, LOC101512545, LOC101489314, LOC101502888, LOC101488443, LOC101499505, LOC101505905, LOC101502159, LOC101507214, LOC101494090, LOC101514956, LOC101497462, LOC101488505, LOC101491840, LOC101511308, LOC101504352, LOC101492082, LOC101502301, LOC101512186, LOC101504025, LOC101507276, LOC101513763, LOC101502648 -> Mostly uncharacterized, incl. Ion gated channel activity, and VID27 C-terminal WD40-like domain
LOC101503553, LOC101489456, LOC101488905, LOC101489890, LOC101495128, LOC101490929, LOC101506643, LOC101512545, LOC101489314, LOC101502888, LOC101488443, LOC101499505, LOC101505905, LOC101502159, LOC101507214, LOC101494090, LOC101514956, LOC101497462, LOC101488505, LOC101491840, LOC101511308, LOC101504352, LOC101502301, LOC101512186, LOC101504025, LOC101507276, LOC101513763, LOC101502648 -> Mostly uncharacterized, incl. VID27 C-terminal WD40-like domain, and ABC-2 family transporter protein
LOC101503553, LOC101489456, LOC101490929, LOC101506643, LOC101502159, LOC101497462, LOC101488505, LOC101491840, LOC101504352, LOC101512186, LOC101504025, LOC101513763 -> Mostly uncharacterized, incl. VWA / Hh  protein intein-like, and Regulation of glucose mediated signaling pathway
LOC101503553, LOC101490929, LOC101497462, LOC101488505, LOC101491840 -> Mixed, incl. Regulation of glucose mediated signaling pathway, and Root cap
LOC101488905, LOC101489890, LOC101495128, LOC101512545, LOC101489314, LOC101502888, LOC101488443, LOC101499505, LOC101505905, LOC101507214, LOC101494090, LOC101514956, LOC101507276 -> Mixed, incl. VID27 C-terminal WD40-like domain, and ABC-2 family transporter protein
LOC101489314, LOC101499505, LOC101505905, LOC101507214, LOC101494090 -> VID27 C-terminal WD40-like domain, and Phospholipase A1-II
LOC101497011, LOC101488482, LOC101501457, LOC101500434, LOC101492082 -> Ion gated channel activity, and Late embryogenesis abundant protein 1/2/D7
LOC101513834, LOC101515147, LOC101511707, LOC101512761, LOC101492374, LOC101504437, LOC101515066, LOC101491637, LOC101510878, LOC101489598, LOC101514548, LOC101504799, LOC101497857, LOC101494905, LOC101511567, LOC101512965, LOC101507210, LOC101499911, LOC101493018, LOC101488460, LOC101508803, LOC101513330, LOC101510665, LOC101489260, LOC101496612, LOC101488283, LOC101505669, LOC101505337, LOC101502359, LOC101501302, LOC101496659, LOC101495218, LOC101502464, LOC113786131, LOC101499525, LOC101497192, LOC105852171 -> Mixed, incl. E3 ubiquitin ligase RBR family, and Root UVB sensitive family
LOC101515147, LOC101511707, LOC101512761, LOC101492374, LOC101504437, LOC101491637, LOC101489598, LOC101504799, LOC101497857, LOC101511567, LOC101512965, LOC101507210, LOC101499911, LOC101493018, LOC101488460, LOC101508803, LOC101513330, LOC101489260, LOC101496612, LOC101488283, LOC101505669, LOC101505337, LOC101502359, LOC101501302, LOC101496659, LOC101495218, LOC101502464, LOC113786131, LOC101499525, LOC101497192, LOC105852171 -> Mixed, incl. E3 ubiquitin ligase RBR family, and DNA2/NAM7 helicase-like, C-terminal
LOC101515147, LOC101511707, LOC101512761, LOC101504799, LOC101497857, LOC101507210, LOC101499911, LOC101493018, LOC101488460, LOC101489260, LOC101501302, LOC101497192 -> TRIAD supradomain
LOC101515147, LOC101512761, LOC101504799, LOC101507210, LOC101499911, LOC101488460 -> TRIAD supradomain
LOC101504437, LOC101491637, LOC101489598, LOC101511567, LOC101512965, LOC101508803, LOC101488283, LOC101505669, LOC101505337, LOC101502359, LOC101496659, LOC101499525, LOC105852171 -> DNA2/NAM7 helicase-like, C-terminal, and RNA-binding protein 48
LOC101504437, LOC101491637, LOC101508803, LOC101502359, LOC101499525 -> RNA-binding protein 48, and Root UVB sensitive family
LOC101489598, LOC101512965, LOC101488283, LOC101505669, LOC101505337, LOC101496659 -> Domain of unknown function DUF6469, and 5-3 DNA helicase activity
LOC101513834, LOC101515066, LOC101510878, LOC101514548, LOC101494905, LOC101510665 -> Root UVB sensitive family
LOC101497699, LOC101496017, LOC101489987, LOC101508436, LOC105851073, LOC105852258 -> Mixed, incl. Molecular chaperone regulator BAG, and Glycosyl hydrolases family 28
LOC101506667, LOC101507327, LOC101496905, LOC101497782, LOC101496368, LOC101503133, LOC101502073, LOC101495941, LOC101503455, LOC101505307, LOC101498359, LOC101509490, LOC101508952, LOC101513768, LOC101509807, LOC101509264, LOC101505977, LOC101511748, LOC101498724, LOC101509286, LOC101515427, LOC101489518, LOC101501367, LOC101492643, LOC101509308, LOC101492659, LOC101494597, LOC101494285, LOC101511566, LOC101494621, LOC101494100, LOC101512671, LOC101514527, LOC101504565, LOC101504011, LOC101489496, LOC101501259, LOC101494264, LOC101507382, LOC101502959, LOC101511223, LOC101500520, LOC101509930, LOC101498383, LOC101498407, LOC101508596, LOC105851853, LOC101505782, LOC101491989, LOC113784536, LOC101511466, LOC113785479, LOC113786338, LOC101503385, LOC101500288, LOC113786368, LOC101495061, LOC113785478 -> Multi antimicrobial extrusion protein, and Response to aluminum ion
